D-glycero-D-manno-heptose 7-phosphate biosynthesis in Nitrosospira multiformis ATCC 25196

Class: Carbohydrate biosynthesis. Proteins placed by automatic annotation (unreviewed entries).

Sub-pathway: D-glycero-alpha-D-manno-heptose 7-phosphate and D-glycero-beta-D-manno-heptose 7-phosphate from sedoheptulose 7-phosphate
Step 1 of 1: D-sedoheptulose-7-phosphate isomerase (EC 5.3.1.28). Genes: gmhA (Nmul_A1795, Q2Y829)
  2 D-sedoheptulose 7-phosphate = D-glycero-alpha-D-manno-heptose 7-phosphate + D-glycero-beta-D-manno-heptose 7-phosphate [RHEA:27489]
